Organism: Spirodela polyrhiza
Source: MapMan bin assignment (PLAZA 5.0)

Genes assigned to this bin (1):
- Spipo16G0026100

MapMan bin: Cell cycle organisation > organelle division > plastid division > FtsZ ring placement > MinD-interacting factor (MCD1)
Identifier: 13.6.1.2.2
Parent bin: Cell cycle organisation > organelle division > plastid division > FtsZ ring placement
